Anaplerotic Reactions in Riemerella anatipestifer ATCC 11845 DSM 15868
Subsystem of EMBL GEMs Riemerella anatipestifer ATCC 11845 DSM 15868, a genome-scale metabolic model of Riemerella anatipestifer ATCC 11845 DSM 15868. It holds 5 reactions and 5 genes.
The model file names no subsystems; reactions are grouped by the subsystem or pathway that their identifiers have in BiGG, VMH, KEGG or MetaCyc, so a group may be only a fragment of its pathway.

1. Malic enzyme (NADP) (ME2), EC 1.1.1.40
   L-Malate + NADP+ → CO2 + NADPH + Pyruvate  (cytosol)
   Genes: RIEAN_RS07440

2. Inorganic diphosphatase (PPA), EC 3.6.1.1
   H2O + Diphosphate → H+ + 2 Phosphate  (cytosol)
   Genes: mazG or RIEAN_RS02785

3. Inorganic triphosphatase (PPA2), EC 3.6.1.25
   H2O + Inorganic triphosphate → H+ + Phosphate + Diphosphate  (cytosol)
   Genes: RIEAN_RS02785

4. Phosphoenolpyruvate carboxylase (PPC), EC 4.1.1.31
   CO2 + H2O + Phosphoenolpyruvate → H+ + Oxaloacetate + Phosphate  (cytosol)
   Genes: RIEAN_RS01615

5. Phosphoenolpyruvate carboxykinase (PPCK), EC 4.1.1.49
   ATP + Oxaloacetate → ADP + CO2 + Phosphoenolpyruvate  (cytosol)
   Genes: pckA